Organism: Oryza sativa Japonica Group
Source: PlantRegMap (part 9 of 10)

Genes with the motif in their promoter, continued:
LOC_Os10g08120, LOC_Os10g08180, LOC_Os10g08260, LOC_Os10g08340, LOC_Os10g08400, LOC_Os10g08430, LOC_Os10g08490, LOC_Os10g08500, LOC_Os10g08550, LOC_Os10g08570, LOC_Os10g08580, LOC_Os10g08620, LOC_Os10g08670, LOC_Os10g08680, LOC_Os10g08690, LOC_Os10g08740, LOC_Os10g08750, LOC_Os10g08830, LOC_Os10g08840, LOC_Os10g08850, LOC_Os10g08879, LOC_Os10g08940, LOC_Os10g08950, LOC_Os10g08960, LOC_Os10g08980,
LOC_Os10g09130, LOC_Os10g09150, LOC_Os10g09200, LOC_Os10g09290, LOC_Os10g09430, LOC_Os10g09590, LOC_Os10g09680, LOC_Os10g09684, LOC_Os10g09700, LOC_Os10g09710, LOC_Os10g09750, LOC_Os10g09790, LOC_Os10g09800, LOC_Os10g09820, LOC_Os10g09880, LOC_Os10g09890, LOC_Os10g09900, LOC_Os10g09910, LOC_Os10g09950, LOC_Os10g09990, LOC_Os10g10080, LOC_Os10g10140, LOC_Os10g10230, LOC_Os10g10260, LOC_Os10g10270,
LOC_Os10g10280, LOC_Os10g10310, LOC_Os10g10350, LOC_Os10g10390, LOC_Os10g10410, LOC_Os10g10450, LOC_Os10g10480, LOC_Os10g10500, LOC_Os10g10550, LOC_Os10g10560, LOC_Os10g10630, LOC_Os10g10640, LOC_Os10g10680, LOC_Os10g10720, LOC_Os10g10724, LOC_Os10g10794, LOC_Os10g10880, LOC_Os10g10890, LOC_Os10g10904, LOC_Os10g10929, LOC_Os10g10960, LOC_Os10g10980, LOC_Os10g11110, LOC_Os10g11150, LOC_Os10g11160,
LOC_Os10g11220, LOC_Os10g11320, LOC_Os10g11340, LOC_Os10g11384, LOC_Os10g11400, LOC_Os10g11520, LOC_Os10g11550, LOC_Os10g11570, LOC_Os10g11630, LOC_Os10g11640, LOC_Os10g11672, LOC_Os10g11710, LOC_Os10g11730, LOC_Os10g11750, LOC_Os10g11770, LOC_Os10g11820, LOC_Os10g11970, LOC_Os10g12090, LOC_Os10g12160, LOC_Os10g12240, LOC_Os10g12300, LOC_Os10g12320, LOC_Os10g12330, LOC_Os10g12354, LOC_Os10g12380,
LOC_Os10g12539, LOC_Os10g12548, LOC_Os10g12640, LOC_Os10g12720, LOC_Os10g12740, LOC_Os10g12790, LOC_Os10g12804, LOC_Os10g12812, LOC_Os10g13360, LOC_Os10g13370, LOC_Os10g13380, LOC_Os10g13540, LOC_Os10g13590, LOC_Os10g13610, LOC_Os10g13650, LOC_Os10g13760, LOC_Os10g13800, LOC_Os10g13870, LOC_Os10g13880, LOC_Os10g13900, LOC_Os10g14030, LOC_Os10g14270, LOC_Os10g14814, LOC_Os10g15000, LOC_Os10g15020,
LOC_Os10g15050, LOC_Os10g15060, LOC_Os10g15120, LOC_Os10g15164, LOC_Os10g15170, LOC_Os10g15180, LOC_Os10g15230, LOC_Os10g15240, LOC_Os10g15250, LOC_Os10g15279, LOC_Os10g15310, LOC_Os10g15340, LOC_Os10g15360, LOC_Os10g15390, LOC_Os10g16430, LOC_Os10g16440, LOC_Os10g16450, LOC_Os10g16460, LOC_Os10g16490, LOC_Os10g16510, LOC_Os10g16740, LOC_Os10g16810, LOC_Os10g16850, LOC_Os10g16890, LOC_Os10g16930,
LOC_Os10g17000, LOC_Os10g17100, LOC_Os10g17110, LOC_Os10g17120, LOC_Os10g17130, LOC_Os10g17180, LOC_Os10g17454, LOC_Os10g17470, LOC_Os10g17489, LOC_Os10g17520, LOC_Os10g17570, LOC_Os10g17700, LOC_Os10g17740, LOC_Os10g17810, LOC_Os10g17880, LOC_Os10g17930, LOC_Os10g17940, LOC_Os10g17980, LOC_Os10g18099, LOC_Os10g18180, LOC_Os10g18220, LOC_Os10g18350, LOC_Os10g18400, LOC_Os10g18500, LOC_Os10g18520,
LOC_Os10g18560, LOC_Os10g18660, LOC_Os10g18670, LOC_Os10g18700, LOC_Os10g18704, LOC_Os10g18800, LOC_Os10g18850, LOC_Os10g18910, LOC_Os10g19010, LOC_Os10g19080, LOC_Os10g19110, LOC_Os10g19150, LOC_Os10g19190, LOC_Os10g19210, LOC_Os10g19240, LOC_Os10g19820, LOC_Os10g19850, LOC_Os10g19880, LOC_Os10g19919, LOC_Os10g20060, LOC_Os10g20080, LOC_Os10g20139, LOC_Os10g20200, LOC_Os10g20210, LOC_Os10g20230,
LOC_Os10g20300, LOC_Os10g20390, LOC_Os10g20470, LOC_Os10g20500, LOC_Os10g20610, LOC_Os10g20630, LOC_Os10g20640, LOC_Os10g20670, LOC_Os10g20700, LOC_Os10g20710, LOC_Os10g20730, LOC_Os10g20750, LOC_Os10g20870, LOC_Os10g20900, LOC_Os10g21060, LOC_Os10g21170, LOC_Os10g21380, LOC_Os10g21390, LOC_Os10g21430, LOC_Os10g21470, LOC_Os10g21479, LOC_Os10g21500, LOC_Os10g21540, LOC_Os10g21550, LOC_Os10g21560,
LOC_Os10g21660, LOC_Os10g21690, LOC_Os10g21720, LOC_Os10g21784, LOC_Os10g21790, LOC_Os10g21870, LOC_Os10g21890, LOC_Os10g21920, LOC_Os10g21950, LOC_Os10g21970, LOC_Os10g22000, LOC_Os10g22070, LOC_Os10g22130, LOC_Os10g22150, LOC_Os10g22170, LOC_Os10g22190, LOC_Os10g22330, LOC_Os10g22362, LOC_Os10g22370, LOC_Os10g22380, LOC_Os10g22394, LOC_Os10g22410, LOC_Os10g22440, LOC_Os10g22450, LOC_Os10g22540,
LOC_Os10g22560, LOC_Os10g22580, LOC_Os10g22590, LOC_Os10g22610, LOC_Os10g22700, LOC_Os10g22760, LOC_Os10g22770, LOC_Os10g22810, LOC_Os10g22900, LOC_Os10g22930, LOC_Os10g22960, LOC_Os10g22970, LOC_Os10g22980, LOC_Os10g22990, LOC_Os10g23050, LOC_Os10g23080, LOC_Os10g23204, LOC_Os10g23230, LOC_Os10g23260, LOC_Os10g23280, LOC_Os10g23300, LOC_Os10g23310, LOC_Os10g23320, LOC_Os10g23830, LOC_Os10g23840,
LOC_Os10g23884, LOC_Os10g23900, LOC_Os10g23940, LOC_Os10g23980, LOC_Os10g24010, LOC_Os10g24030, LOC_Os10g24070, LOC_Os10g24090, LOC_Os10g24110, LOC_Os10g24140, LOC_Os10g24180, LOC_Os10g24190, LOC_Os10g24240, LOC_Os10g24260, LOC_Os10g24300, LOC_Os10g24310, LOC_Os10g24400, LOC_Os10g24450, LOC_Os10g24580, LOC_Os10g24600, LOC_Os10g24830, LOC_Os10g24850, LOC_Os10g24860, LOC_Os10g24870, LOC_Os10g24970,
LOC_Os10g25040, LOC_Os10g25060, LOC_Os10g25110, LOC_Os10g25160, LOC_Os10g25200, LOC_Os10g25210, LOC_Os10g25220, LOC_Os10g25250, LOC_Os10g25260, LOC_Os10g25290, LOC_Os10g25300, LOC_Os10g25349, LOC_Os10g25400, LOC_Os10g25430, LOC_Os10g25540, LOC_Os10g25590, LOC_Os10g25600, LOC_Os10g25620, LOC_Os10g25670, LOC_Os10g25680, LOC_Os10g25740, LOC_Os10g25770, LOC_Os10g25800, LOC_Os10g25810, LOC_Os10g25930,
LOC_Os10g25940, LOC_Os10g25950, LOC_Os10g25980, LOC_Os10g26010, LOC_Os10g26070, LOC_Os10g26100, LOC_Os10g26110, LOC_Os10g26130, LOC_Os10g26145, LOC_Os10g26164, LOC_Os10g26180, LOC_Os10g26240, LOC_Os10g26260, LOC_Os10g26270, LOC_Os10g26280, LOC_Os10g26290, LOC_Os10g26330, LOC_Os10g26340, LOC_Os10g26370, LOC_Os10g26410, LOC_Os10g26480, LOC_Os10g26490, LOC_Os10g26510, LOC_Os10g26540, LOC_Os10g26550,
LOC_Os10g26610, LOC_Os10g26630, LOC_Os10g26650, LOC_Os10g26660, LOC_Os10g26670, LOC_Os10g26680, LOC_Os10g26700, LOC_Os10g26730, LOC_Os10g26750, LOC_Os10g26850, LOC_Os10g26859, LOC_Os10g26980, LOC_Os10g27000, LOC_Os10g27060, LOC_Os10g27100, LOC_Os10g27150, LOC_Os10g27174, LOC_Os10g27180, LOC_Os10g27190, LOC_Os10g27260, LOC_Os10g27274, LOC_Os10g27300, LOC_Os10g27320, LOC_Os10g27330, LOC_Os10g27340,
LOC_Os10g27360, LOC_Os10g27370, LOC_Os10g27380, LOC_Os10g27390, LOC_Os10g27400, LOC_Os10g27450, LOC_Os10g27470, LOC_Os10g28094, LOC_Os10g28130, LOC_Os10g28210, LOC_Os10g28230, LOC_Os10g28260, LOC_Os10g28280, LOC_Os10g28290, LOC_Os10g28330, LOC_Os10g28380, LOC_Os10g28400, LOC_Os10g28410, LOC_Os10g28420, LOC_Os10g28460, LOC_Os10g28480, LOC_Os10g28530, LOC_Os10g28550, LOC_Os10g28580, LOC_Os10g28590,
LOC_Os10g28640, LOC_Os10g28665, LOC_Os10g28750, LOC_Os10g28770, LOC_Os10g28780, LOC_Os10g28790, LOC_Os10g28810, LOC_Os10g28820, LOC_Os10g28830, LOC_Os10g28914, LOC_Os10g28950, LOC_Os10g28960, LOC_Os10g28970, LOC_Os10g28990, LOC_Os10g29000, LOC_Os10g29020, LOC_Os10g29040, LOC_Os10g29060, LOC_Os10g29100, LOC_Os10g29130, LOC_Os10g29150, LOC_Os10g29210, LOC_Os10g29220, LOC_Os10g29274, LOC_Os10g29290,
LOC_Os10g29320, LOC_Os10g29330, LOC_Os10g29340, LOC_Os10g29380, LOC_Os10g29420, LOC_Os10g29440, LOC_Os10g29460, LOC_Os10g29514, LOC_Os10g29570, LOC_Os10g29580, LOC_Os10g29610, LOC_Os10g29640, LOC_Os10g29650, LOC_Os10g29660, LOC_Os10g29680, LOC_Os10g29690, LOC_Os10g29720, LOC_Os10g29750, LOC_Os10g29810, LOC_Os10g29830, LOC_Os10g29840, LOC_Os10g29880, LOC_Os10g29920, LOC_Os10g29940, LOC_Os10g30070,
LOC_Os10g30100, LOC_Os10g30130, LOC_Os10g30170, LOC_Os10g30190, LOC_Os10g30200, LOC_Os10g30210, LOC_Os10g30250, LOC_Os10g30270, LOC_Os10g30300, LOC_Os10g30310, LOC_Os10g30340, LOC_Os10g30420, LOC_Os10g30460, LOC_Os10g30490, LOC_Os10g30550, LOC_Os10g30580, LOC_Os10g30590, LOC_Os10g30610, LOC_Os10g30620, LOC_Os10g30640, LOC_Os10g30680, LOC_Os10g30719, LOC_Os10g30750, LOC_Os10g30760, LOC_Os10g30850,
LOC_Os10g30860, LOC_Os10g30870, LOC_Os10g30880, LOC_Os10g30951, LOC_Os10g30960, LOC_Os10g31000, LOC_Os10g31030, LOC_Os10g31050, LOC_Os10g31070, LOC_Os10g31170, LOC_Os10g31240, LOC_Os10g31280, LOC_Os10g31300, LOC_Os10g31310, LOC_Os10g31340, LOC_Os10g31350, LOC_Os10g31360, LOC_Os10g31520, LOC_Os10g31650, LOC_Os10g31700, LOC_Os10g31740, LOC_Os10g31760, LOC_Os10g31790, LOC_Os10g31864, LOC_Os10g31900,
LOC_Os10g31910, LOC_Os10g31970, LOC_Os10g32050, LOC_Os10g32070, LOC_Os10g32080, LOC_Os10g32100, LOC_Os10g32110, LOC_Os10g32150, LOC_Os10g32160, LOC_Os10g32190, LOC_Os10g32240, LOC_Os10g32280, LOC_Os10g32300, LOC_Os10g32348, LOC_Os10g32410, LOC_Os10g32420, LOC_Os10g32470, LOC_Os10g32500, LOC_Os10g32550, LOC_Os10g32570, LOC_Os10g32580, LOC_Os10g32690, LOC_Os10g32740, LOC_Os10g32780, LOC_Os10g32790,
LOC_Os10g32810, LOC_Os10g32820, LOC_Os10g32830, LOC_Os10g32850, LOC_Os10g32860, LOC_Os10g32880, LOC_Os10g32910, LOC_Os10g32920, LOC_Os10g32940, LOC_Os10g32960, LOC_Os10g32970, LOC_Os10g32990, LOC_Os10g33040, LOC_Os10g33070, LOC_Os10g33200, LOC_Os10g33240, LOC_Os10g33270, LOC_Os10g33275, LOC_Os10g33360, LOC_Os10g33420, LOC_Os10g33450, LOC_Os10g33460, LOC_Os10g33500, LOC_Os10g33520, LOC_Os10g33530,
LOC_Os10g33570, LOC_Os10g33600, LOC_Os10g33620, LOC_Os10g33700, LOC_Os10g33710, LOC_Os10g33730, LOC_Os10g33740, LOC_Os10g33770, LOC_Os10g33780, LOC_Os10g33790, LOC_Os10g33820, LOC_Os10g33840, LOC_Os10g33850, LOC_Os10g33874, LOC_Os10g33910, LOC_Os10g33980, LOC_Os10g33990, LOC_Os10g34010, LOC_Os10g34030, LOC_Os10g34071, LOC_Os10g34170, LOC_Os10g34180, LOC_Os10g34200, LOC_Os10g34220, LOC_Os10g34260,
LOC_Os10g34280, LOC_Os10g34290, LOC_Os10g34370, LOC_Os10g34390, LOC_Os10g34430, LOC_Os10g34440, LOC_Os10g34450, LOC_Os10g34470, LOC_Os10g34490, LOC_Os10g34520, LOC_Os10g34540, LOC_Os10g34560, LOC_Os10g34570, LOC_Os10g34580, LOC_Os10g34590, LOC_Os10g34602, LOC_Os10g34650, LOC_Os10g34660, LOC_Os10g34670, LOC_Os10g34700, LOC_Os10g34710, LOC_Os10g34750, LOC_Os10g34770, LOC_Os10g34790, LOC_Os10g34810,
LOC_Os10g34820, LOC_Os10g34840, LOC_Os10g34884, LOC_Os10g34890, LOC_Os10g34910, LOC_Os10g34930, LOC_Os10g34990, LOC_Os10g35000, LOC_Os10g35010, LOC_Os10g35040, LOC_Os10g35070, LOC_Os10g35110, LOC_Os10g35130, LOC_Os10g35140, LOC_Os10g35160, LOC_Os10g35170, LOC_Os10g35190, LOC_Os10g35210, LOC_Os10g35230, LOC_Os10g35240, LOC_Os10g35250, LOC_Os10g35270, LOC_Os10g35280, LOC_Os10g35294, LOC_Os10g35310,
LOC_Os10g35320, LOC_Os10g35330, LOC_Os10g35424, LOC_Os10g35460, LOC_Os10g35470, LOC_Os10g35480, LOC_Os10g35550, LOC_Os10g35580, LOC_Os10g35650, LOC_Os10g35680, LOC_Os10g35720, LOC_Os10g35730, LOC_Os10g35750, LOC_Os10g35760, LOC_Os10g35780, LOC_Os10g35940, LOC_Os10g35950, LOC_Os10g35960, LOC_Os10g35980, LOC_Os10g36020, LOC_Os10g36030, LOC_Os10g36070, LOC_Os10g36090, LOC_Os10g36110, LOC_Os10g36190,
LOC_Os10g36210, LOC_Os10g36229, LOC_Os10g36250, LOC_Os10g36260, LOC_Os10g36270, LOC_Os10g36310, LOC_Os10g36320, LOC_Os10g36340, LOC_Os10g36360, LOC_Os10g36370, LOC_Os10g36390, LOC_Os10g36430, LOC_Os10g36440, LOC_Os10g36470, LOC_Os10g36480, LOC_Os10g36490, LOC_Os10g36510, LOC_Os10g36530, LOC_Os10g36580, LOC_Os10g36610, LOC_Os10g36670, LOC_Os10g36680, LOC_Os10g36710, LOC_Os10g36750, LOC_Os10g36760,
LOC_Os10g36770, LOC_Os10g36860, LOC_Os10g36880, LOC_Os10g36966, LOC_Os10g36972, LOC_Os10g36980, LOC_Os10g37010, LOC_Os10g37060, LOC_Os10g37070, LOC_Os10g37079, LOC_Os10g37090, LOC_Os10g37120, LOC_Os10g37220, LOC_Os10g37230, LOC_Os10g37260, LOC_Os10g37400, LOC_Os10g37410, LOC_Os10g37420, LOC_Os10g37430, LOC_Os10g37490, LOC_Os10g37520, LOC_Os10g37580, LOC_Os10g37604, LOC_Os10g37610, LOC_Os10g37620,
LOC_Os10g37640, LOC_Os10g37650, LOC_Os10g37660, LOC_Os10g37670, LOC_Os10g37680, LOC_Os10g37690, LOC_Os10g37700, LOC_Os10g37760, LOC_Os10g37840, LOC_Os10g37920, LOC_Os10g37960, LOC_Os10g37980, LOC_Os10g37990, LOC_Os10g38000, LOC_Os10g38040, LOC_Os10g38080, LOC_Os10g38100, LOC_Os10g38314, LOC_Os10g38386, LOC_Os10g38420, LOC_Os10g38440, LOC_Os10g38460, LOC_Os10g38510, LOC_Os10g38520, LOC_Os10g38550,
LOC_Os10g38570, LOC_Os10g38680, LOC_Os10g38760, LOC_Os10g38770, LOC_Os10g38800, LOC_Os10g38820, LOC_Os10g38850, LOC_Os10g38890, LOC_Os10g38910, LOC_Os10g38920, LOC_Os10g38930, LOC_Os10g38950, LOC_Os10g38970, LOC_Os10g39060, LOC_Os10g39084, LOC_Os10g39160, LOC_Os10g39190, LOC_Os10g39230, LOC_Os10g39310, LOC_Os10g39320, LOC_Os10g39434, LOC_Os10g39460, LOC_Os10g39489, LOC_Os10g39500, LOC_Os10g39510,
LOC_Os10g39520, LOC_Os10g39530, LOC_Os10g39640, LOC_Os10g39710, LOC_Os10g39740, LOC_Os10g39744, LOC_Os10g39790, LOC_Os10g39800, LOC_Os10g39830, LOC_Os10g39880, LOC_Os10g39900, LOC_Os10g39932, LOC_Os10g39990, LOC_Os10g40010, LOC_Os10g40060, LOC_Os10g40070, LOC_Os10g40090, LOC_Os10g40120, LOC_Os10g40190, LOC_Os10g40200, LOC_Os10g40210, LOC_Os10g40220, LOC_Os10g40240, LOC_Os10g40280, LOC_Os10g40290,
LOC_Os10g40300, LOC_Os10g40324, LOC_Os10g40390, LOC_Os10g40400, LOC_Os10g40410, LOC_Os10g40450, LOC_Os10g40490, LOC_Os10g40520, LOC_Os10g40530, LOC_Os10g40540, LOC_Os10g40550, LOC_Os10g40555, LOC_Os10g40559, LOC_Os10g40580, LOC_Os10g40584, LOC_Os10g40600, LOC_Os10g40610, LOC_Os10g40780, LOC_Os10g40790, LOC_Os10g40824, LOC_Os10g40900, LOC_Os10g40920, LOC_Os10g41000, LOC_Os10g41030, LOC_Os10g41050,
LOC_Os10g41070, LOC_Os10g41083, LOC_Os10g41090, LOC_Os10g41110, LOC_Os10g41150, LOC_Os10g41160, LOC_Os10g41190, LOC_Os10g41220, LOC_Os10g41270, LOC_Os10g41280, LOC_Os10g41340, LOC_Os10g41360, LOC_Os10g41390, LOC_Os10g41420, LOC_Os10g41440, LOC_Os10g41450, LOC_Os10g41470, LOC_Os10g41510, LOC_Os10g41590, LOC_Os10g41640, LOC_Os10g41660, LOC_Os10g41670, LOC_Os10g41730, LOC_Os10g41740, LOC_Os10g41770,
LOC_Os10g41790, LOC_Os10g41810, LOC_Os10g41829, LOC_Os10g41850, LOC_Os10g41880, LOC_Os10g41940, LOC_Os10g42060, LOC_Os10g42080, LOC_Os10g42090, LOC_Os10g42100, LOC_Os10g42170, LOC_Os10g42210, LOC_Os10g42270, LOC_Os10g42280, LOC_Os10g42320, LOC_Os10g42404, LOC_Os10g42439, LOC_Os10g42448, LOC_Os10g42480, LOC_Os10g42500, LOC_Os10g42510, LOC_Os10g42520, LOC_Os10g42540, LOC_Os10g42660, LOC_Os10g42700,
LOC_Os10g42730, LOC_Os10g42760, LOC_Os10g42790, LOC_Os10g42800, LOC_Os10g42860, LOC_Os10g42950, LOC_Os10g42970, LOC_Os10g42980, LOC_Os10g43030, LOC_Os11g01010, LOC_Os11g01050, LOC_Os11g01074, LOC_Os11g01090, LOC_Os11g01100, LOC_Os11g01180, LOC_Os11g01210, LOC_Os11g01240, LOC_Os11g01260, LOC_Os11g01280, LOC_Os11g01320, LOC_Os11g01350, LOC_Os11g01390, LOC_Os11g01400, LOC_Os11g01410, LOC_Os11g01420,
LOC_Os11g01470, LOC_Os11g01520, LOC_Os11g01540, LOC_Os11g01594, LOC_Os11g01620, LOC_Os11g01660, LOC_Os11g01700, LOC_Os11g01710, LOC_Os11g01720, LOC_Os11g01740, LOC_Os11g01860, LOC_Os11g01869, LOC_Os11g01880, LOC_Os11g01890, LOC_Os11g01910, LOC_Os11g02000, LOC_Os11g02020, LOC_Os11g02090, LOC_Os11g02120, LOC_Os11g02210, LOC_Os11g02230, LOC_Os11g02320, LOC_Os11g02410, LOC_Os11g02450, LOC_Os11g02480,
LOC_Os11g02490, LOC_Os11g02510, LOC_Os11g02640, LOC_Os11g02650, LOC_Os11g02660, LOC_Os11g02680, LOC_Os11g02690, LOC_Os11g02700, LOC_Os11g02740, LOC_Os11g02760, LOC_Os11g02770, LOC_Os11g02774, LOC_Os11g02790, LOC_Os11g02800, LOC_Os11g02810, LOC_Os11g02830, LOC_Os11g02920, LOC_Os11g02940, LOC_Os11g02964, LOC_Os11g03080, LOC_Os11g03130, LOC_Os11g03140, LOC_Os11g03180, LOC_Os11g03200, LOC_Os11g03320,
LOC_Os11g03400, LOC_Os11g03410, LOC_Os11g03430, LOC_Os11g03450, LOC_Os11g03460, LOC_Os11g03530, LOC_Os11g03610, LOC_Os11g03650, LOC_Os11g03670, LOC_Os11g03710, LOC_Os11g03720, LOC_Os11g03760, LOC_Os11g03840, LOC_Os11g03850, LOC_Os11g03890, LOC_Os11g03920, LOC_Os11g03940, LOC_Os11g04050, LOC_Os11g04060, LOC_Os11g04070, LOC_Os11g04090, LOC_Os11g04160, LOC_Os11g04200, LOC_Os11g04220, LOC_Os11g04260,
LOC_Os11g04267, LOC_Os11g04270, LOC_Os11g04274, LOC_Os11g04295, LOC_Os11g04330, LOC_Os11g04340, LOC_Os11g04370, LOC_Os11g04380, LOC_Os11g04420, LOC_Os11g04440, LOC_Os11g04470, LOC_Os11g04480, LOC_Os11g04490, LOC_Os11g04500, LOC_Os11g04570, LOC_Os11g04590, LOC_Os11g04650, LOC_Os11g04660, LOC_Os11g04730, LOC_Os11g04740, LOC_Os11g04750, LOC_Os11g04760, LOC_Os11g04800, LOC_Os11g04830, LOC_Os11g04850,
LOC_Os11g04890, LOC_Os11g04894, LOC_Os11g04900, LOC_Os11g04940, LOC_Os11g04950, LOC_Os11g04954, LOC_Os11g04960, LOC_Os11g05060, LOC_Os11g05120, LOC_Os11g05130, LOC_Os11g05140, LOC_Os11g05170, LOC_Os11g05180, LOC_Os11g05200, LOC_Os11g05230, LOC_Os11g05260, LOC_Os11g05280, LOC_Os11g05300, LOC_Os11g05310, LOC_Os11g05320, LOC_Os11g05340, LOC_Os11g05350, LOC_Os11g05360, LOC_Os11g05370, LOC_Os11g05394,
LOC_Os11g05420, LOC_Os11g05440, LOC_Os11g05450, LOC_Os11g05460, LOC_Os11g05556, LOC_Os11g05562, LOC_Os11g05570, LOC_Os11g05590, LOC_Os11g05630, LOC_Os11g05640, LOC_Os11g05690, LOC_Os11g05730, LOC_Os11g05850, LOC_Os11g05910, LOC_Os11g05930, LOC_Os11g05940, LOC_Os11g05980, LOC_Os11g05990, LOC_Os11g06000, LOC_Os11g06010, LOC_Os11g06030, LOC_Os11g06040, LOC_Os11g06070, LOC_Os11g06090, LOC_Os11g06170,
LOC_Os11g06190, LOC_Os11g06200, LOC_Os11g06220, LOC_Os11g06230, LOC_Os11g06290, LOC_Os11g06310, LOC_Os11g06320, LOC_Os11g06330, LOC_Os11g06350, LOC_Os11g06360, LOC_Os11g06370, LOC_Os11g06410, LOC_Os11g06420, LOC_Os11g06520, LOC_Os11g06590, LOC_Os11g06650, LOC_Os11g06670, LOC_Os11g06680, LOC_Os11g06690, LOC_Os11g06710, LOC_Os11g06750, LOC_Os11g06770, LOC_Os11g06780, LOC_Os11g06810, LOC_Os11g06850,
LOC_Os11g06860, LOC_Os11g06930, LOC_Os11g06950, LOC_Os11g06960, LOC_Os11g06970, LOC_Os11g07030, LOC_Os11g07070, LOC_Os11g07090, LOC_Os11g07124, LOC_Os11g07130, LOC_Os11g07230, LOC_Os11g07300, LOC_Os11g07310, LOC_Os11g07320, LOC_Os11g07330, LOC_Os11g07340, LOC_Os11g07350, LOC_Os11g07370, LOC_Os11g07380, LOC_Os11g07420, LOC_Os11g07470, LOC_Os11g07480, LOC_Os11g07490, LOC_Os11g07500, LOC_Os11g07510,
LOC_Os11g07530, LOC_Os11g07540, LOC_Os11g07550, LOC_Os11g07570, LOC_Os11g07590, LOC_Os11g07600, LOC_Os11g07620, LOC_Os11g07640, LOC_Os11g07650, LOC_Os11g07660, LOC_Os11g07690, LOC_Os11g07700, LOC_Os11g07710, LOC_Os11g07800, LOC_Os11g07820, LOC_Os11g07870, LOC_Os11g07900, LOC_Os11g07912, LOC_Os11g08020, LOC_Os11g08050, LOC_Os11g08060, LOC_Os11g08090, LOC_Os11g08100, LOC_Os11g08140, LOC_Os11g08180,
LOC_Os11g08225, LOC_Os11g08240, LOC_Os11g08250, LOC_Os11g08260, LOC_Os11g08290, LOC_Os11g08350, LOC_Os11g08360, LOC_Os11g08410, LOC_Os11g08420, LOC_Os11g08430, LOC_Os11g08440, LOC_Os11g08460, LOC_Os11g08470, LOC_Os11g08490, LOC_Os11g08500, LOC_Os11g08520, LOC_Os11g08590, LOC_Os11g08610, LOC_Os11g08640, LOC_Os11g08660, LOC_Os11g08670, LOC_Os11g08740, LOC_Os11g08780, LOC_Os11g08850, LOC_Os11g08880,
LOC_Os11g08940, LOC_Os11g08950, LOC_Os11g08980, LOC_Os11g09070, LOC_Os11g09080, LOC_Os11g09100, LOC_Os11g09140, LOC_Os11g09190, LOC_Os11g09200, LOC_Os11g09210, LOC_Os11g09220, LOC_Os11g09350, LOC_Os11g09360, LOC_Os11g09375, LOC_Os11g09418, LOC_Os11g09474, LOC_Os11g09510, LOC_Os11g09530, LOC_Os11g09560, LOC_Os11g09600, LOC_Os11g09610, LOC_Os11g09630, LOC_Os11g09640, LOC_Os11g09670, LOC_Os11g09700,
LOC_Os11g09720, LOC_Os11g09780, LOC_Os11g09800, LOC_Os11g09830, LOC_Os11g09850, LOC_Os11g09940, LOC_Os11g09970, LOC_Os11g09979, LOC_Os11g10060, LOC_Os11g10180, LOC_Os11g10190, LOC_Os11g10200, LOC_Os11g10230, LOC_Os11g10300, LOC_Os11g10330, LOC_Os11g10410, LOC_Os11g10500, LOC_Os11g10530, LOC_Os11g10540, LOC_Os11g10590, LOC_Os11g10740, LOC_Os11g10790, LOC_Os11g10810, LOC_Os11g10820, LOC_Os11g10850,
LOC_Os11g10940, LOC_Os11g10960, LOC_Os11g10970, LOC_Os11g11020, LOC_Os11g11030, LOC_Os11g11050, LOC_Os11g11090, LOC_Os11g11120, LOC_Os11g11140, LOC_Os11g11230, LOC_Os11g11240, LOC_Os11g11270, LOC_Os11g11310, LOC_Os11g11320, LOC_Os11g11340, LOC_Os11g11350, LOC_Os11g11390, LOC_Os11g11520, LOC_Os11g11540, LOC_Os11g11590, LOC_Os11g11600, LOC_Os11g11620, LOC_Os11g11650, LOC_Os11g11660, LOC_Os11g11680,
LOC_Os11g11720, LOC_Os11g11750, LOC_Os11g11880, LOC_Os11g11890, LOC_Os11g12040, LOC_Os11g12110, LOC_Os11g12120, LOC_Os11g12150, LOC_Os11g12160, LOC_Os11g12170, LOC_Os11g12190, LOC_Os11g12250, LOC_Os11g12300, LOC_Os11g12390, LOC_Os11g12430, LOC_Os11g12460, LOC_Os11g12520, LOC_Os11g12590, LOC_Os11g12610, LOC_Os11g12650, LOC_Os11g12680, LOC_Os11g12800, LOC_Os11g13400, LOC_Os11g13420, LOC_Os11g13500,
LOC_Os11g13520, LOC_Os11g13550, LOC_Os11g13620, LOC_Os11g13650, LOC_Os11g13660, LOC_Os11g13680, LOC_Os11g13694, LOC_Os11g13720, LOC_Os11g13730, LOC_Os11g13770, LOC_Os11g13800, LOC_Os11g13820, LOC_Os11g13830, LOC_Os11g13840, LOC_Os11g13940, LOC_Os11g13980, LOC_Os11g14000, LOC_Os11g14020, LOC_Os11g14030, LOC_Os11g14060, LOC_Os11g14090, LOC_Os11g14170, LOC_Os11g14220, LOC_Os11g14230, LOC_Os11g14240,
LOC_Os11g14250, LOC_Os11g14280, LOC_Os11g14300, LOC_Os11g14320, LOC_Os11g14370, LOC_Os11g14390, LOC_Os11g14400, LOC_Os11g14410, LOC_Os11g14420, LOC_Os11g14580, LOC_Os11g14590, LOC_Os11g14600, LOC_Os11g14610, LOC_Os11g14690, LOC_Os11g14740, LOC_Os11g14770, LOC_Os11g14810, LOC_Os11g14850, LOC_Os11g14860, LOC_Os11g14930, LOC_Os11g14950, LOC_Os11g14980, LOC_Os11g14990, LOC_Os11g15000, LOC_Os11g15020,
LOC_Os11g15130, LOC_Os11g15200, LOC_Os11g15220, LOC_Os11g15240, LOC_Os11g15250, LOC_Os11g15320, LOC_Os11g15360, LOC_Os11g15470, LOC_Os11g15570, LOC_Os11g15580, LOC_Os11g15590, LOC_Os11g15610, LOC_Os11g15710, LOC_Os11g16350, LOC_Os11g16360, LOC_Os11g16400, LOC_Os11g16420, LOC_Os11g16430, LOC_Os11g16440, LOC_Os11g16450, LOC_Os11g16460, LOC_Os11g16470, LOC_Os11g16480, LOC_Os11g16520, LOC_Os11g16540,
LOC_Os11g16590, LOC_Os11g16610, LOC_Os11g16760, LOC_Os11g16800, LOC_Os11g16810, LOC_Os11g16990, LOC_Os11g17040, LOC_Os11g17060, LOC_Os11g17100, LOC_Os11g17160, LOC_Os11g17220, LOC_Os11g17290, LOC_Os11g17350, LOC_Os11g17480, LOC_Os11g17490, LOC_Os11g17504, LOC_Os11g17520, LOC_Os11g17530, LOC_Os11g17560, LOC_Os11g17790, LOC_Os11g17810, LOC_Os11g17870, LOC_Os11g17910, LOC_Os11g17930, LOC_Os11g18020,
LOC_Os11g18070, LOC_Os11g18160, LOC_Os11g18250, LOC_Os11g18280, LOC_Os11g18300, LOC_Os11g18610, LOC_Os11g18630, LOC_Os11g18680, LOC_Os11g18710, LOC_Os11g18740, LOC_Os11g18750, LOC_Os11g18760, LOC_Os11g18770, LOC_Os11g18780, LOC_Os11g18830, LOC_Os11g18880, LOC_Os11g18890, LOC_Os11g18930, LOC_Os11g18980, LOC_Os11g19140, LOC_Os11g19149, LOC_Os11g19180, LOC_Os11g19210, LOC_Os11g19250, LOC_Os11g19290,
LOC_Os11g19320, LOC_Os11g19360, LOC_Os11g19470, LOC_Os11g19480, LOC_Os11g19690, LOC_Os11g19710, LOC_Os11g19810, LOC_Os11g19850, LOC_Os11g19864, LOC_Os11g19900, LOC_Os11g19930, LOC_Os11g19980, LOC_Os11g20010, LOC_Os11g20140, LOC_Os11g20170, LOC_Os11g20179, LOC_Os11g20260, LOC_Os11g20270, LOC_Os11g20310, LOC_Os11g20320, LOC_Os11g20384, LOC_Os11g20440, LOC_Os11g20500, LOC_Os11g20554, LOC_Os11g20580,
LOC_Os11g20689, LOC_Os11g20760, LOC_Os11g21870, LOC_Os11g21890, LOC_Os11g21910, LOC_Os11g21990, LOC_Os11g22040, LOC_Os11g22050, LOC_Os11g22090, LOC_Os11g22110, LOC_Os11g22120, LOC_Os11g22130, LOC_Os11g22200, LOC_Os11g22230, LOC_Os11g22280, LOC_Os11g22290, LOC_Os11g22360, LOC_Os11g22390, LOC_Os11g22396, LOC_Os11g22430, LOC_Os11g22460, LOC_Os11g22540, LOC_Os11g22660, LOC_Os11g22760, LOC_Os11g22800,
LOC_Os11g22810, LOC_Os11g22860, LOC_Os11g23000, LOC_Os11g23050, LOC_Os11g23080, LOC_Os11g23150, LOC_Os11g23242, LOC_Os11g23810, LOC_Os11g23850, LOC_Os11g24090, LOC_Os11g24210, LOC_Os11g24310, LOC_Os11g24420, LOC_Os11g24500, LOC_Os11g24570, LOC_Os11g24590, LOC_Os11g24600, LOC_Os11g24610, LOC_Os11g24620, LOC_Os11g24640, LOC_Os11g24680, LOC_Os11g24740, LOC_Os11g24800, LOC_Os11g24870, LOC_Os11g24880,
LOC_Os11g24990, LOC_Os11g25020, LOC_Os11g25030, LOC_Os11g25130, LOC_Os11g25140, LOC_Os11g25330, LOC_Os11g25380, LOC_Os11g25410, LOC_Os11g25420, LOC_Os11g25440, LOC_Os11g25454, LOC_Os11g25470, LOC_Os11g25530, LOC_Os11g25540, LOC_Os11g25650, LOC_Os11g25750, LOC_Os11g25920, LOC_Os11g25980, LOC_Os11g25990, LOC_Os11g26100, LOC_Os11g26130, LOC_Os11g26150, LOC_Os11g26160, LOC_Os11g26210, LOC_Os11g26240,
LOC_Os11g26290, LOC_Os11g26330, LOC_Os11g26350, LOC_Os11g26420, LOC_Os11g26530, LOC_Os11g26630, LOC_Os11g26660, LOC_Os11g26690, LOC_Os11g26720, LOC_Os11g26795, LOC_Os11g26810, LOC_Os11g26830, LOC_Os11g26850, LOC_Os11g26860, LOC_Os11g26870, LOC_Os11g26910, LOC_Os11g26930, LOC_Os11g26950, LOC_Os11g26990, LOC_Os11g27120, LOC_Os11g27300, LOC_Os11g27370, LOC_Os11g27380, LOC_Os11g27390, LOC_Os11g27470,
LOC_Os11g27480, LOC_Os11g27530, LOC_Os11g27560, LOC_Os11g27600, LOC_Os11g27670, LOC_Os11g27680, LOC_Os11g27720, LOC_Os11g27799, LOC_Os11g27840, LOC_Os11g27980, LOC_Os11g28210, LOC_Os11g28220, LOC_Os11g28360, LOC_Os11g28390, LOC_Os11g28400, LOC_Os11g28430, LOC_Os11g28460, LOC_Os11g28480, LOC_Os11g28570, LOC_Os11g28590, LOC_Os11g28740, LOC_Os11g28830, LOC_Os11g28860, LOC_Os11g28900, LOC_Os11g28910,
LOC_Os11g28920, LOC_Os11g28950, LOC_Os11g28980, LOC_Os11g28990, LOC_Os11g29140, LOC_Os11g29190, LOC_Os11g29230, LOC_Os11g29260, LOC_Os11g29274, LOC_Os11g29300, LOC_Os11g29330, LOC_Os11g29340, LOC_Os11g29350, LOC_Os11g29360, LOC_Os11g29370, LOC_Os11g29380, LOC_Os11g29390, LOC_Os11g29400, LOC_Os11g29420, LOC_Os11g29480, LOC_Os11g29490, LOC_Os11g29550, LOC_Os11g29620, LOC_Os11g29640, LOC_Os11g29670,
LOC_Os11g29700, LOC_Os11g29710, LOC_Os11g29750, LOC_Os11g29760, LOC_Os11g29800, LOC_Os11g29810, LOC_Os11g29850, LOC_Os11g29890, LOC_Os11g29900, LOC_Os11g30030, LOC_Os11g30040, LOC_Os11g30080, LOC_Os11g30140, LOC_Os11g30180, LOC_Os11g30210, LOC_Os11g30290, LOC_Os11g30300, LOC_Os11g30340, LOC_Os11g30400, LOC_Os11g30430, LOC_Os11g30450, LOC_Os11g30540, LOC_Os11g30552, LOC_Os11g30590, LOC_Os11g30640,
LOC_Os11g30690, LOC_Os11g30700, LOC_Os11g30720, LOC_Os11g30770, LOC_Os11g30880, LOC_Os11g30930, LOC_Os11g30950, LOC_Os11g31020, LOC_Os11g31100, LOC_Os11g31120, LOC_Os11g31160, LOC_Os11g31200, LOC_Os11g31220, LOC_Os11g31420, LOC_Os11g31440, LOC_Os11g31470, LOC_Os11g31500, LOC_Os11g31510, LOC_Os11g31590, LOC_Os11g31600, LOC_Os11g31630, LOC_Os11g31650, LOC_Os11g31660, LOC_Os11g31680, LOC_Os11g31690,
LOC_Os11g31760, LOC_Os11g31780, LOC_Os11g31800, LOC_Os11g31820, LOC_Os11g31880, LOC_Os11g31930, LOC_Os11g32040, LOC_Os11g32050, LOC_Os11g32060, LOC_Os11g32090, LOC_Os11g32100, LOC_Os11g32150, LOC_Os11g32200, LOC_Os11g32210, LOC_Os11g32250, LOC_Os11g32280, LOC_Os11g32300, LOC_Os11g32310, LOC_Os11g32320, LOC_Os11g32330, LOC_Os11g32350, LOC_Os11g32360, LOC_Os11g32369, LOC_Os11g32380, LOC_Os11g32390,
LOC_Os11g32460, LOC_Os11g32480, LOC_Os11g32520, LOC_Os11g32560, LOC_Os11g32620, LOC_Os11g32630, LOC_Os11g32640, LOC_Os11g32650, LOC_Os11g32660, LOC_Os11g32700, LOC_Os11g32720, LOC_Os11g32790, LOC_Os11g32820, LOC_Os11g32870, LOC_Os11g32930, LOC_Os11g32940, LOC_Os11g32950, LOC_Os11g32990, LOC_Os11g33050, LOC_Os11g33100, LOC_Os11g33120, LOC_Os11g33134, LOC_Os11g33160, LOC_Os11g33170, LOC_Os11g33180,
LOC_Os11g33190, LOC_Os11g33200, LOC_Os11g33210, LOC_Os11g33220, LOC_Os11g33250, LOC_Os11g33270, LOC_Os11g33330, LOC_Os11g33380, LOC_Os11g33440, LOC_Os11g33462, LOC_Os11g33934, LOC_Os11g34010, LOC_Os11g34100, LOC_Os11g34120, LOC_Os11g34150, LOC_Os11g34200, LOC_Os11g34210, LOC_Os11g34220, LOC_Os11g34230, LOC_Os11g34240, LOC_Os11g34250, LOC_Os11g34320, LOC_Os11g34330, LOC_Os11g34350, LOC_Os11g34364

Regulon: LOC_Os09g13940 targets
